Gut microbiome atlas model msp_0085: Phenylpropanoid biosynthesis
Organism: unclassified Eisenbergiella (metagenomic species pangenome msp_0085)
4 reactions.
The model file names no subsystems; reactions are grouped by the subsystem or pathway that their identifiers have in BiGG, VMH, KEGG or MetaCyc, so a group may be only a fragment of its pathway.

- H+ + 4-Coumarate -> CO2 + 4-Vinylphenol in the cytosol. phenylacrylic acid decarboxylase (EC 4.1.1.-), no gene assigned.
- H+ + Caffeate -> CO2 + 3,4-Dihydroxystyrene in the cytosol. rxn02415 (EC 4.1.1.-), no gene assigned.
- H2O + beta-D-Glucosyl-2-coumarinate -> D-Glucose + 2-Coumarinate in the cytosol. beta-D-Glucosyl-2-coumarinate glucohydrolase (EC 3.2.1.21), no gene assigned.
- S-Adenosyl-L-methionine + 5-Hydroxyferuloyl-CoA <-> S-Adenosyl-homocysteine + H+ + Sinapoyl-CoA in the cytosol. S-adenosyl-L-methionine:caffeoyl-CoA 3-O-methyltransferase (EC 2.1.1.104), no gene assigned.